Isopentenyl diphosphate biosynthesis via mevalonate pathway in Haplochromis burtoni

Class: Isoprenoid biosynthesis. Proteins placed by automatic annotation (unreviewed entries).

Sub-pathway: isopentenyl diphosphate from (R)-mevalonate
Step 1 of 3: mevalonate kinase (EC 2.7.1.36). Genes: ENSHBUG00000007341.1 (A0A3Q3BTR8)
  (R)-mevalonate + ATP = (R)-5-phosphomevalonate + ADP + H(+) [RHEA:17065]
Step 2 of 3: phosphomevalonate kinase (EC 2.7.4.2). Genes: ENSHBUG00000010131.1 (A0A3Q3BXL0)
  (R)-5-phosphomevalonate + ATP = (R)-5-diphosphomevalonate + ADP [RHEA:16341]
